Organism: Donghicola eburneus. Proteins placed by automatic annotation (unreviewed entries).

Sub-pathway: pyridoxine 5'-phosphate from D-erythrose 4-phosphate
Step 4 of 5: 4-hydroxythreonine-4-phosphate dehydrogenase (EC 1.1.1.262). Genes: pdxA (KARMA_2610, A0A1M4N0K7)
  4-(phosphooxy)-L-threonine + NAD(+) = 3-amino-2-oxopropyl phosphate + CO2 + NADH [RHEA:32275]
Step 5 of 5: pyridoxine 5'-phosphate synthase (EC 2.6.99.2). Genes: pdxJ (KARMA_4003, A0A1M4N4L3)
  3-amino-2-oxopropyl phosphate + 1-deoxy-D-xylulose 5-phosphate = pyridoxine 5'-phosphate + phosphate + 2 H2O + H(+) [RHEA:15265]

Pathway: pyridoxine 5'-phosphate biosynthesis (cofactor biosynthesis) in Donghicola eburneus.
